A KEGG organism pathway
Organism: Diuraphis noxia (Russian wheat aphid) (Eukaryotes > Animals > Insects > other Insecta)
Projected from a reference pathway through KEGG orthologs, so not all of it need apply to this organism.

Interactions and regulation (reference wiring, genes placed by orthology):
  Key: -> activation, -| inhibition, => induced expression, =| repressed expression, --- binding, -+- dissociation, ..> indirect effect, -/- lost interaction, ... state change.
  107167002 [BMP2] group (107167002 [BMP2], 107163146 [BMP4], 107164798 [BMP4], 107168331 [BMP4]) -> 107170416 [BMPR1B]/107165106 [ACVR1]
  107170416 [BMPR1B]/107165106 [ACVR1] -> 107162885 [SMAD1]/107169019 [SMAD1] (phosphorylation)
  107170416 [BMPR1B]/107165106 [ACVR1] --- fra
  107169411 [INHBB] -> 107170416 [BMPR1B]/107165106 [ACVR1]
  107166786 [RGMB] --- 107170416 [BMPR1B]/107165106 [ACVR1]
  107162885 [SMAD1]/107169019 [SMAD1] -> Med
  107162605 [NBL1] -| gbb group (gbb, 107167002 [BMP2], 107163146 [BMP4], 107164798 [BMP4], 107168331 [BMP4])
  sog -| gbb group
  107169581 [NOG] -| gbb group
  the complex of Med + 107162885 [SMAD1]/107169019 [SMAD1] => emc
  rl -| 107162885 [SMAD1]/107169019 [SMAD1]
  107170833 [LEMD3]/107171710 [LEMD3] -| 107162885 [SMAD1]/107169019 [SMAD1]
  Dad -| 107162885 [SMAD1]/107169019 [SMAD1]
  Dad --- Smurf
  Smurf -| babo
  Med -> the complex of 107162290 [TFDP1]/107173750 [TFDP1] + 107164852 [E2F4_5] + 107168985 [RBL1]
  Snoo --- the complex of HDAC1 + Sin3A
  the complex of Snoo + HDAC1 + Sin3A -| Med
  Fs -| 107169411 [INHBB]
  107169411 [INHBB] -> 107173913 [ACVR2B]
  107164866 [RHOA]/107164867 [RHOA]/107165831 [RHOA] -> Rok
  mts/Pp2A-29B -> 107172741 [RPS6KB] (dephosphorylation)

Genes:
  sog (107168286): dorsal-ventral patterning protein Sog [K04657]
  107169581: noggin-like [K04658]
  107162605: uncharacterized protein LOC107162605 [K19558]
  Fs (107163793): follistatin-A isoform X1 [K04661]
  107167002: bone morphogenetic protein 4-like [K21283]
  107163146: protein decapentaplegic-like [K04662]
  107164798: protein decapentaplegic-like [K04662]
  107168331: protein decapentaplegic-like [K04662]
  107169411: inhibin beta chain-like [K22687]
  gbb (107161648): protein 60A [K16621]
  107170416: bone morphogenetic protein receptor type-1B-like [K13578; EC 2.7.11.30]
  107165106: activin receptor type-1-like [K04675; EC 2.7.11.30]
  fra (107167655): neogenin isoform X1 [K06766]
  107166786: RGM domain family member B-like [K06847]
  babo (107173148): TGF-beta receptor type-1 isoform X1 [K04674; EC 2.7.11.30]
  107173913: activin receptor type-2B [K13596; EC 2.7.11.30]
  107162885: protein mothers against dpp-like [K04676]
  107169019: protein mothers against dpp-like [K04676]
  Med (107162437): mothers against decapentaplegic homolog 4 [K04501]
  Dad (107162330): mothers against decapentaplegic homolog 6 [K04677]
  Smurf (107166677): E3 ubiquitin-protein ligase SMURF2 [K04678; EC 2.3.2.26]
  Sara (107173963): zinc finger FYVE domain-containing protein 9 [K04679]
  107162314: RING-box protein 1A [K03868; EC 2.3.2.32]
  Cul1 (107165762): cullin-1 [K03347]
  SkpA (107161275): S-phase kinase-associated protein 1 [K03094]
  rl (107171308): mitogen-activated protein kinase 1 [K04371; EC 2.7.11.24]
  107170833: inner nuclear membrane protein Man1 [K19410]
  107171710: uncharacterized protein LOC107171710 [K19410]
  107164866: ras-like GTP-binding protein Rho1 [K04513]
  107164867: ras-like GTP-binding protein Rho1 [K04513]
  107165831: ras-like GTP-binding protein Rho1 [K04513]
  Rok (107166638): rho-associated protein kinase 2 isoform X1 [K04514; EC 2.7.11.39]
  Pp2A-29B (107164811): serine/threonine-protein phosphatase 2A 65 kDa regulatory subunit A alpha isoform [K03456]
  mts (107167247): serine/threonine-protein phosphatase 2A catalytic subunit alpha isoform [K04382; EC 3.1.3.16]
  107172741: ribosomal protein S6 kinase beta-2-like [K04688; EC 2.7.11.1]
  emc (107165771): protein extra-macrochaetae [K17696]
  107168985: retinoblastoma-like protein 1 [K04681]
  107164852: transcription factor E2F5-like [K04682]
  107162290: transcription factor Dp-1-like [K04683]
  107173750: transcription factor Dp-1-like [K04683]
  nej (107172505): histone acetyltransferase p300-like [K04498; EC 2.3.1.48]
  107173067: CREB-binding protein-like [K04498; EC 2.3.1.48]
  Snoo (107165579): ski oncogene-like [K26503]
  Sin3A (107167858): paired amphipathic helix protein Sin3b [K11644]
  HDAC1 (107164123): histone deacetylase Rpd3 [K06067; EC 3.5.1.98]

The pathway described above: TGF-beta signaling pathway - Diuraphis noxia (Russian wheat aphid)
KEGG pathway dnx04350
Class: Environmental Information Processing > Signal transduction
